Organism: Anaerocolumna xylanovorans DSM 12503. Proteins placed by automatic annotation (unreviewed entries).

Sub-pathway: FMN from riboflavin (ATP route)
Step 1 of 1: riboflavin kinase (EC 2.7.1.26); FAD synthase (EC 2.7.7.2). Genes: SAMN02745217_02411 (A0A1M7YAT9)
  riboflavin + ATP = FMN + ADP + H(+) [RHEA:14357]
  FMN + ATP + H(+) = FAD + diphosphate [RHEA:17237]

Pathway: FMN biosynthesis (cofactor biosynthesis) in Anaerocolumna xylanovorans DSM 12503.
